MapMan bin: Cell cycle organisation > mitosis and meiosis > meiotic recombination > meiotic double strand break initiation > meiotic topoisomerase-VI complex
Species: Medicago truncatula
Database: MapMan bin assignment (PLAZA 5.0)
Identifier: 13.3.5.2.1
Parent bin: Cell cycle organisation > mitosis and meiosis > meiotic recombination > meiotic double strand break initiation
Child terms with annotated genes: Cell cycle organisation > mitosis and meiosis > meiotic recombination > meiotic double strand break initiation > meiotic topoisomerase-VI complex > component a/SPO11 (3); Cell cycle organisation > mitosis and meiosis > meiotic recombination > meiotic double strand break initiation > meiotic topoisomerase-VI complex > component b/MTOP6b (1); Cell cycle organisation > mitosis and meiosis > meiotic recombination > meiotic double strand break initiation > meiotic topoisomerase-VI complex > accessory component MIDGET (1); Cell cycle organisation > mitosis and meiosis > meiotic recombination > meiotic double strand break initiation > meiotic topoisomerase-VI complex > accessory component RHL1 (1)

Cell cycle organisation > mitosis and meiosis > meiotic recombination > meiotic double strand break initiation > meiotic topoisomerase-VI complex > component a/SPO11 (3):
- Medtr5g009990
- Medtr5g095090
- Medtr5g095040

Cell cycle organisation > mitosis and meiosis > meiotic recombination > meiotic double strand break initiation > meiotic topoisomerase-VI complex > component b/MTOP6b (1):
- Medtr5g034180

Cell cycle organisation > mitosis and meiosis > meiotic recombination > meiotic double strand break initiation > meiotic topoisomerase-VI complex > accessory component MIDGET (1):
- Medtr3g093330

Cell cycle organisation > mitosis and meiosis > meiotic recombination > meiotic double strand break initiation > meiotic topoisomerase-VI complex > accessory component RHL1 (1):
Medtr6g077860
